Organism: Pelagivirga sediminicola. Proteins placed by automatic annotation (unreviewed entries).

Sub-pathway: GDP-L-fucose from GDP-alpha-D-mannose
Step 2 of 2: GDP-L-fucose synthase (EC 1.1.1.271). Genes: fcl (DC366_05465, A0A2T7G9W1)
  GDP-beta-L-fucose + NADP(+) = GDP-4-dehydro-alpha-D-rhamnose + NADPH + H(+) [RHEA:18885]

Pathway: GDP-L-fucose biosynthesis via de novo pathway (nucleotide-sugar biosynthesis) in Pelagivirga sediminicola.
